Vesicle trafficking > clathrin coated vesicle (CCV) machinery > AP-1 trans-Golgi network cargo adaptor complex > AP1/2B large beta subunit
Galdieria sulphuraria, MapMan bin assignment (Mercator4 X4, Ensembl Plants 39)

Identifier: 22.1.2.2
Parent bin: Vesicle trafficking > clathrin coated vesicle (CCV) machinery > AP-1 trans-Golgi network cargo adaptor complex

Genes assigned to this bin (1):
- Gasu_18180 (AP-1 complex subunit beta-1)
